Bacterial secretion system - Endosymbiont 'TC1' of Trimyema compressum
KEGG pathway ett03070
Organism: Endosymbiont 'TC1' of Trimyema compressum (Prokaryotes > Bacteria > other Bacillota > unclassified Bacillota)
The steps and any description are KEGG's general ones. This genome's genes are matched to them by orthology.
Only part of this genome's gene assignments is listed here.
Class: Environmental Information Processing > Membrane transport

Gram-negative bacteria secrete a wide range of proteins whose functions include biogenesis of organelles, such as pilli and flagella, nutrient acquisition, virulence, and efflux of drugs and other toxins. Six distinct secretion systems have been shown to mediate protein export through the inner and outer membranes of Gram-negative bacteria. These pathways are highly conserved throughout the Gram-negative bacterial species. In Gram-positive bacteria, secreted proteins are commonly translocated across the single membrane by the Sec pathway or the two-arginine (Tat) pathway.

Genes
secA (AZF37_09415): preprotein translocase subunit SecA [K03070; EC 7.4.2.8]
AZF37_04785: signal recognition particle protein [K03106; EC 3.6.5.4]
